# Cellular respiration > tricarboxylic acid cycle > 2-oxoglutarate dehydrogenase complex

Organism: Tripterygium wilfordii
Source: MapMan bin assignment (PLAZA 5.0)

Cellular respiration > tricarboxylic acid cycle > 2-oxoglutarate dehydrogenase complex > component E1 (2):
TWI38G0689, TWI63G0003

Cellular respiration > tricarboxylic acid cycle > 2-oxoglutarate dehydrogenase complex > component E2 (3):
- TWI18G0863
- TWI75G0448
- TWI36G1416

Cellular respiration > tricarboxylic acid cycle > 2-oxoglutarate dehydrogenase complex > dihydrolipoamide dehydrogenase component E3 (2):
- TWI09G0619
- TWI53G0927

Identifier: 2.3.4
Parent bin: Cellular respiration > tricarboxylic acid cycle
Child terms with annotated genes: Cellular respiration > tricarboxylic acid cycle > 2-oxoglutarate dehydrogenase complex > component E1 (2); Cellular respiration > tricarboxylic acid cycle > 2-oxoglutarate dehydrogenase complex > component E2 (3); Cellular respiration > tricarboxylic acid cycle > 2-oxoglutarate dehydrogenase complex > dihydrolipoamide dehydrogenase component E3 (2)
